IMP biosynthesis via salvage pathway in Leptolyngbya iicbica LK

Class: Purine metabolism. Proteins placed by automatic annotation (unreviewed entries).

Sub-pathway: IMP from hypoxanthine
Step 1 of 1: hypoxanthine phosphoribosyltransferase (EC 2.4.2.8). Genes: hpt (DYY88_03200, A0A4Q7EEL6)
  GMP + diphosphate = guanine + 5-phospho-alpha-D-ribose 1-diphosphate [RHEA:25424]
  IMP + diphosphate = hypoxanthine + 5-phospho-alpha-D-ribose 1-diphosphate [RHEA:17973]
